A KEGG organism pathway
Organism: Corynebacterium massiliense (Prokaryotes > Bacteria > Actinomycetota > Corynebacterium)
Genes are placed on KEGG's reference pathway by orthology. The organism may not use every step.

Reaction sequence 1:
1. L-Glutamyl-tRNA(Glu) => (S)-4-Amino-5-oxopentanoate. L-Glutamyl-tRNA(Glu) + NADPH + H+ <=> (S)-4-Amino-5-oxopentanoate + tRNA(Glu) + NADP+ (R04109, EC 1.2.1.70). Catalysed by glutamyl-tRNA reductase: hemA (CMASS_01300).
2. (S)-4-Amino-5-oxopentanoate => 5-Aminolevulinate. 5-Aminolevulinate <=> (S)-4-Amino-5-oxopentanoate (R02272, EC 5.4.3.8). Catalysed by glutamate-1-semialdehyde 2,1-aminomutase: hemL (CMASS_01345).
3. 5-Aminolevulinate => Porphobilinogen. 2 5-Aminolevulinate <=> Porphobilinogen + 2 H2O (R00036, EC 4.2.1.24). Catalysed by porphobilinogen synthase: hemB (CMASS_01315).
4. Porphobilinogen => Hydroxymethylbilane. 4 Porphobilinogen + H2O <=> Hydroxymethylbilane + 4 Ammonia (R00084, EC 2.5.1.61). Catalysed by hydroxymethylbilane synthase: hemC (CMASS_01305).
5. Hydroxymethylbilane => Uroporphyrinogen III. Hydroxymethylbilane <=> Uroporphyrinogen III + H2O (R03165, EC 4.2.1.75). Catalysed by uroporphyrinogen III methyltransferase / synthase: cysG (CMASS_01310).
6. Uroporphyrinogen III => Coproporphyrinogen III. Uroporphyrinogen III <=> Coproporphyrinogen III + 4 CO2 (R03197, EC 4.1.1.37). Catalysed by uroporphyrinogen decarboxylase: hemE (CMASS_01330).
7. Coproporphyrinogen III => Coproporphyrin III. Coproporphyrinogen III + 3 Oxygen <=> Coproporphyrin III + 3 Hydrogen peroxide (R04178, EC 1.3.3.15). Catalysed by protoporphyrinogen/coproporphyrinogen III oxidase: hemY (CMASS_01335).
8. Coproporphyrin III => Fe-coproporphyrin III. Fe-coproporphyrin III + 2 H+ <=> Coproporphyrin III + Fe2+ (R11329, EC 4.99.1.9). Catalysed by protoporphyrin/coproporphyrin ferrochelatase: hemH (CMASS_05455).
9. Fe-coproporphyrin III => Heme. Fe-coproporphyrin III + 2 Hydrogen peroxide <=> Heme + 2 CO2 + 4 H2O (R11522, EC 1.3.98.5). Catalysed by hydrogen peroxide-dependent heme synthase: CMASS_06030.

Reaction sequence 2 (genes listed for only part of it):
1. L-Glutamate => L-Glutamyl-tRNA(Glu). tRNA(Glu) + L-Glutamate + ATP <=> L-Glutamyl-tRNA(Glu) + Diphosphate + AMP (R05578, EC 6.1.1.17). Catalysed by glutamyl-tRNA synthetase: gltX1 (CMASS_00720), gltX2 (CMASS_04690).
2. L-Glutamyl-tRNA(Glu) => (S)-4-Amino-5-oxopentanoate. Reaction R04109 (hemA), as in step 1 of reaction sequence 1.
3. (S)-4-Amino-5-oxopentanoate => 5-Aminolevulinate. Reaction R02272 (hemL), as in step 2 of reaction sequence 1.
4. 5-Aminolevulinate => Porphobilinogen. Reaction R00036 (hemB), as in step 3 of reaction sequence 1.
5. Porphobilinogen => Hydroxymethylbilane. Reaction R00084 (hemC), as in step 4 of reaction sequence 1.
6. Hydroxymethylbilane => Uroporphyrinogen III. Reaction R03165 (cysG), as in step 5 of reaction sequence 1.
7. Uroporphyrinogen III => Coproporphyrinogen III. Reaction R03197 (hemE), as in step 6 of reaction sequence 1.
8. Coproporphyrinogen III => Protoporphyrinogen IX. Reaction R03220 or R06895. No gene is listed for this step.
9. Protoporphyrinogen IX => Protoporphyrin. Protoporphyrinogen IX + 3 Oxygen <=> Protoporphyrin + 3 Hydrogen peroxide (R03222, EC 1.3.3.4). Catalysed by protoporphyrinogen/coproporphyrinogen III oxidase: hemY.
10. Protoporphyrin => Heme. Protoporphyrin + Fe2+ <=> Heme + 2 H+ (R00310, EC 4.98.1.1). Catalysed by protoporphyrin/coproporphyrin ferrochelatase: hemH.

Further reactions:
- Uroporphyrinogen III => Precorrin 2. 2 S-Adenosyl-L-methionine + Uroporphyrinogen III <=> 2 S-Adenosyl-L-homocysteine + Precorrin 2 (R03194, EC 2.1.1.107). Catalysed by uroporphyrin-III C-methyltransferase: sumT (CMASS_02645); uroporphyrinogen III methyltransferase / synthase: cysG.
- Dimethylbenzimidazole => N1-(5-Phospho-alpha-D-ribosyl)-5,6-dimethylbenzimidazole. Nicotinate D-ribonucleotide + Dimethylbenzimidazole <=> Nicotinate + N1-(5-Phospho-alpha-D-ribosyl)-5,6-dimethylbenzimidazole + H+ (R04148, EC 2.4.2.21). Catalysed by nicotinate-nucleotide--dimethylbenzimidazole phosphoribosyltransferase: cobT (CMASS_07225).
- N1-(5-Phospho-alpha-D-ribosyl)-5,6-dimethylbenzimidazole => alpha-Ribazole. N1-(5-Phospho-alpha-D-ribosyl)-5,6-dimethylbenzimidazole + H2O <=> alpha-Ribazole + Orthophosphate (R04594, EC 3.1.3.73). Catalysed by ribonuclease H / adenosylcobalamin/alpha-ribazole phosphatase: pspA2 (CMASS_07360).
- Uroporphyrinogen I => Coproporphyrinogen I. Uroporphyrinogen I <=> Coproporphyrinogen I + 4 CO2 (R04972, EC 4.1.1.37). Catalysed by uroporphyrinogen decarboxylase: hemE.
- Fe2+ => Fe3+. Oxygen + 4 Fe2+ + 4 H+ <=> 4 Fe3+ + 2 H2O (R00078, EC 1.16.3.1). Catalysed by multicopper oxidase: copA1 (CMASS_07480).
- Bilirubin beta-diglucuronide => D-Urobilinogen. Bilirubin beta-diglucuronide + 2 H2O + 3 Reduced acceptor <=> D-Urobilinogen + 2 D-Glucuronate + 3 Acceptor (R04979, EC 3.2.1.31). Catalysed by beta-glucuronidase: uidA (CMASS_08275).
- Heme => Heme O. Heme + H2O + trans,trans-Farnesyl diphosphate <=> Heme O + Diphosphate (R07411, EC 2.5.1.141). Catalysed by heme o synthase: ctaB (CMASS_05580).
- Heme O => Heme A. Heme O + H2O + 2 Acceptor <=> Heme A + 2 Reduced acceptor (R07412, EC 1.17.99.9). Catalysed by heme a synthase: ctaA (CMASS_05570).

The pathway described above: Porphyrin metabolism - Corynebacterium massiliense
KEGG pathway cmas00860
Class: Metabolism > Metabolism of cofactors and vitamins

Modules complete in this genome:
- Heme biosynthesis, bacteria, glutamyl-tRNA => coproporphyrin III => heme (M00926)
